# MAPK signaling pathway - Gracilinanus agilis (agile gracile opossum)
KEGG pathway gas04010
Organism: Gracilinanus agilis (agile gracile opossum) (Eukaryotes > Animals > Mammals > Didelphimorphia)
Projected from a reference pathway through KEGG orthologs, so not all of it need apply to this organism.
Class: Environmental Information Processing > Signal transduction

The mitogen-activated protein kinase (MAPK) cascade is a highly conserved module that is involved in various cellular functions, including cell proliferation, differentiation and migration. Mammals express at least four distinctly regulated groups of MAPKs, extracellular signal-related kinases (ERK)-1/2, Jun amino-terminal kinases (JNK1/2/3), p38 proteins (p38alpha/beta/gamma/delta) and ERK5, that are activated by specific MAPKKs: MEK1/2 for ERK1/2, MKK3/6 for the p38, MKK4/7 (JNKK1/2) for the JNKs, and MEK5 for ERK5. Each MAPKK, however, can be activated by more than one MAPKKK, increasing the complexity and diversity of MAPK signalling. Presumably each MAPKKK confers responsiveness to distinct stimuli. For example, activation of ERK1/2 by growth factors depends on the MAPKKK c-Raf, but other MAPKKKs may activate ERK1/2 in response to pro-inflammatory stimuli.

Interactions and regulation (reference wiring, genes placed by orthology):
  3',5'-Cyclic AMP activates RAPGEF2 and PRKACA/PRKACB/123254019 [PKA].
  RAPGEF2 activates KRAS group (KRAS, NRAS, RRAS, RRAS2, MRAS, 123251828 [KRAS], 123232515 [NRAS]).
  KRAS group activates BRAF, RAF1 and ARAF.
  KRAS group is linked to MAP3K1 (relation type not given).
  ARAF activates MAP2K1 and MAP2K2 by phosphorylation.
  MAP2K2 phosphorylates MAPK3/MAPK1.
  MAPK3/MAPK1 binds LAMTOR3.
  MAPK3/MAPK1 phosphorylates MAPT, STMN1, PLA2G4D group (PLA2G4D, PLA2G4E, PLA2G4A, 123240716 [PLA2G4], 123242898 [PLA2G4]), MKNK2/MKNK1, RPS6KA3 group (RPS6KA3, RPS6KA1, RPS6KA2, RPS6KA6), ELK1, ELK4 and the complex of MYC + MAX.
  LAMTOR3 binds MAP2K1 and MAP2K2.
  MAP2K1 phosphorylates MAPK3/MAPK1.
  RPS6KA3 group phosphorylates ATF4.
  MKNK2/MKNK1 phosphorylates ATF4.
  RAF1 phosphorylates MAP2K1 and MAP2K2.
  BRAF phosphorylates MAP2K1 and MAP2K2.
  MAP3K1 phosphorylates CHUK/IKBKB/IKBKG, MAP2K4, MAP2K1 and MAP2K2.
  CHUK/IKBKB/IKBKG acts indirectly on NFKB1 group (NFKB1, NFKB2, RELA, RELB).
  MAP2K4 binds MAPK8IP3, CRKL/CRK, 123253573 [FLNA] and ARRB2/123240510 [ARRB].
  MAP2K4 phosphorylates MAPK9/MAPK8/MAPK10.
  MAPK8IP3 binds MAP3K1.
  MAPK9/MAPK8/MAPK10 binds MAPK8IP3 and CRKL/CRK.
  MAPK9/MAPK8/MAPK10 phosphorylates JUN/FOS, 123254560 [JUND], ELK1 and TP53.
  MAPK9/MAPK8/MAPK10 inhibits NFATC1 and NFATC3 by phosphorylation.
  PRKACA/PRKACB/123254019 [PKA] phosphorylates RAP1A group (RAP1A, RAP1B, 123233503 [RAP1B], 123234910 [RAP1B]).
  RAP1A group activates BRAF.
  Diacylglycerol activates PRKCA group (PRKCA, PRKCB, 123254168 [PRKCG], 123255143 [PRKCG]) and PRKACA/PRKACB/123254019 [PKA].
  PRKCA group phosphorylates KRAS group and RAF1.
  CACNA1A group (CACNA1A, CACNA1B, CACNA1C, CACNA1D, CACNA1E, CACNA1G, CACNA1H, CACNA1I, CACNA1S, CACNA2D1, CACNA2D2, CACNA2D3, CACNA2D4, CACNB1, CACNB2, CACNB3, CACNB4, CACNG1, CACNG2, CACNG3, CACNG4, CACNG6, CACNG7, CACNG8) is linked to RASGRF1/RASGRF2 and RASGRP1 group (RASGRP1, RASGRP2, RASGRP3, RASGRP4) via Calcium cation.
  RASGRP1 group activates KRAS group.
  RASGRF1/RASGRF2 activates KRAS group.
  EGF group (EGF, EREG, AREG, FGF1, FGF2, FGF10, FGF22, FGF18, FGF17, FGF8, FGF7, FGF9, FGF6, FGF3, FGF5, FGF20, FGF16, FGF19, FGF21, FGF23, NGF, BDNF, NTF3, NTF4, INS, IGF1, PDGFA, PDGFB, PDGFD, PDGFC, CSF1, KITLG, FLT3LG, VEGFA, VEGFB, PGF, VEGFD, VEGFC, HGF, ANGPT1, ANGPT2, ANGPT4, EFNA5, EFNA1, GDNF, NRTN, ARTN, PSPN, 123255090 [FGF], 123245170 [EFNA], 123247783 [EFNA], 123254950 [EFNA]) activates EGFR group (EGFR, ERBB2, ERBB4, FGFR1, FGFR2, FGFR3, FGFR4, NGFR, NTRK1, NTRK2, INSR, IGF1R, PDGFRA, PDGFRB, CSF1R, KIT, FLT3, FLT1, FLT4, KDR, MET, TEK, EPHA2, RET, 123250360 [ERBB3], 123255401 [ERBB3], 123230817 [NGFR], 123253770 [FLT1]).
  GNA12/GNG14/GNG12 activates RASA2.
  RASA2 inhibits KRAS group.
  SOS2/SOS1 binds GRB2.
  SOS2/SOS1 activates KRAS group.
  GRB2 binds EGFR group.
  NF1 inhibits KRAS group.
  RASA1 inhibits KRAS group.
  PTPRR group (PTPRR, PTPN5, PTPN7, DUSP3) inhibits MAPK3/MAPK1 by dephosphorylation.
  DUSP1 group (DUSP1, DUSP7, DUSP5, DUSP2, DUSP16, DUSP4, DUSP8, DUSP6, DUSP9, DUSP10) inhibits MAPK3/MAPK1 by dephosphorylation.
  HSPA8 group (HSPA8, 123231136 [HSPA1_6_8], 123245130 [HSPA1_6_8], 123245132 [HSPA1_6_8], 123248853 [HSPA1_6_8], 123256386 [HSPA1_6_8]) inhibits MAPK9/MAPK8/MAPK10.
  PPP3CB group (PPP3CB, PPP3CC, PPP3CA, PPP3R1) dephosphorylates NFATC1 and NFATC3.
  The complex of SRF + ELK4 + ELK1 induces expression of FOS.
  SRF binds ELK1 and ELK4.
  RAC1 group (RAC1, CDC42, RAC2, RAC3, 123238976 [CDC42], 123241296 [CDC42], 123249295 [CDC42]) activates MAP3K1 and PAK1/PAK2.
  PAK1/PAK2 phosphorylates MAP3K2/MAP3K3.
  MAP4K4/123253463 [MAP4K4] phosphorylates MAP3K1.
  MAP4K3 phosphorylates MAP3K1.
  MAP3K9/MAP3K10/MAP3K21 phosphorylates MAP2K7.
  MAP2K7 binds MAPK8IP3.
  MAP2K7 phosphorylates MAPK9/MAPK8/MAPK10.
  MAP3K8 phosphorylates MAP3K14, CHUK/IKBKB/IKBKG, MAP2K1 and MAP2K2.
  MAP3K14 acts indirectly on NFKB1 group.
  MAP3K14 phosphorylates CHUK/IKBKB/IKBKG.
  PPM1A inhibits MAP2K3, MAP2K6, MAP2K7 and MAP2K4 by dephosphorylation.
  MAP2K6 phosphorylates MAPK13 group (MAPK13, MAPK14, MAPK11, MAPK12).
  MAPK13 group phosphorylates ATF2, ELK1, TP53, ELK4, DDIT3, MAX, MEF2C, MAPKAPK5, MAPKAPK2/MAPKAPK3, RPS6KA5/RPS6KA4 and CDC25B.
  RPS6KA5/RPS6KA4 phosphorylates ATF4.
  MAPKAPK2/MAPKAPK3 phosphorylates HSPB1 and ATF4.
  MAPKAPK5 phosphorylates HSPB1.
  MAP2K3 phosphorylates MAPK13 group.
  MAPK8IP1/MAPK8IP2 binds MAPK9/MAPK8/MAPK10, MAP2K7, MAP3K11 and MAP4K1.
  MAP4K1 phosphorylates MAP3K11.
  MAP3K11 binds MAPK8IP3.
  MAP3K11 phosphorylates MAP2K7.
  DUSP7 group (DUSP7, DUSP5, DUSP2, DUSP16, DUSP4, DUSP8, DUSP9, DUSP10) inhibits MAPK9/MAPK8/MAPK10 and MAPK13 group by dephosphorylation.
  MECOM inhibits MAPK9/MAPK8/MAPK10.
  TNF activates TNFRSF1A.
  TNFRSF1A is linked to TRADD (relation type not given).
  TRADD activates TRAF2.
  TRADD indirectly activates CASP3 group (CASP3, 123232391 [CASP3], 123251883 [CASP3], 123252074 [CASP3], 123255551 [CASP3]).
  CASP3 group activates STK4/STK3, PAK1/PAK2 and MAP3K1.
  TRAF2 activates MAP3K5, MAP3K1 and TAB1.
  TAB1 activates MAP3K7.
  MAP3K7 phosphorylates MAP3K14, CHUK/IKBKB/IKBKG, MAP2K3, MAP2K6 and NLK.
  MAP3K5 phosphorylates MAP2K3 and MAP2K6.
  IL1A/IL1B activates IL1R1/IL1RAP.
  IL1R1/IL1RAP activates 123254147 [MYD88].
  123254147 [MYD88] activates IRAK1/IRAK4.
  IRAK1/IRAK4 indirectly activates TRAF6.
  TRAF6 binds TAB1.
  TGFB1/TGFB2/TGFB3 activates TGFBR2/TGFBR1.
  TGFBR2/TGFBR1 activates DAXX.
  DAXX activates MAP3K5.
  Lipopolysaccharide activates CD14.
  CD14 acts indirectly on TAB1.
  MAP3K12/MAP3K13 phosphorylates MAP2K7.
  MAP3K20 phosphorylates MAP2K7.
  MAP3K6 phosphorylates MAP2K3 and MAP2K6.
  AKT1/AKT2/AKT3 inhibits MAP3K5 and MAP2K4 by phosphorylation.
  PTPRR group inhibits MAPK9/MAPK8/MAPK10 and MAPK13 group by dephosphorylation.
  GADD45B/GADD45G/GADD45A activates MAP3K4.
  MAP3K4 activates MAP2K3 and MAP2K6 by phosphorylation.
  TAB2 binds TRAF6.
  TAB2 activates MAP3K7.
  ECSIT binds TRAF6.
  TAOK2/TAOK1/TAOK3 activates MAP2K3 and MAP2K6 by phosphorylation.
  PPM1B inhibits MAP3K7 by dephosphorylation.
  123255917 [PPP5C] inhibits MAP3K5 by dephosphorylation.
  MAP2K5 phosphorylates MAPK7.
  MAPK7 phosphorylates NR4A1.

Genes:
  DUSP7 (123230760): dual specificity protein phosphatase 7 [K04459; EC 3.1.3.16, 3.1.3.48]
  MAPKAPK3 (123230767): MAP kinase-activated protein kinase 3 [K04444; EC 2.7.11.1]
  CACNA2D2 (123230768): voltage-dependent calcium channel subunit alpha-2/delta-2 isoform X1 [K04859]
  123230817: tumor necrosis factor receptor superfamily member 16-like [K02583]
  MAPK3 (123230857): mitogen-activated protein kinase 3 [K04371; EC 2.7.11.24]
  TAOK2 (123230946): serine/threonine-protein kinase TAO2 isoform X1 [K04429; EC 2.7.11.1]
  CACNG3 (123230981): voltage-dependent calcium channel gamma-3 subunit [K04868]
  TGFBR1 (123231024): TGF-beta receptor type-1 [K04674; EC 2.7.11.30]
  MAPK8IP3 (123231134): C-Jun-amino-terminal kinase-interacting protein 3 isoform X1 [K04436]
  123231136: LOW QUALITY PROTEIN: heat shock cognate 71 kDa protein-like [K03283]
  FGF10 (123231489): fibroblast growth factor 10 [K04358]
  GDNF (123231509): glial cell line-derived neurotrophic factor isoform X1 [K05452]
  PRKCB (123231861): protein kinase C beta type isoform X1 [K19662; EC 2.7.11.13]
  ECSIT (123232071): evolutionarily conserved signaling intermediate in Toll pathway, mitochondrial [K04405]
  GNG14 (123232075): putative guanine nucleotide-binding protein G(I)/G(S)/G(O) subunit gamma-14 [K04347]
  PRKACA (123232104): cAMP-dependent protein kinase catalytic subunit alpha [K04345; EC 2.7.11.11]
  NTRK2 (123232189): BDNF/NT-3 growth factors receptor isoform X1 [K04360; EC 2.7.10.1]
  GADD45B (123232226): growth arrest and DNA damage-inducible protein GADD45 beta [K04402]
  FGF22 (123232273): fibroblast growth factor 22 [K04358]
  MAP2K7 (123232293): dual specificity mitogen-activated protein kinase kinase 7 isoform X1 [K04431; EC 2.7.12.2]
  123232391: caspase-3-like [K02187; EC 3.4.22.56]
  CRKL (123232459): crk-like protein [K04438]
  123232515: GTPase NRas-like [K07828]
  PPP3CB (123232952): serine/threonine-protein phosphatase 2B catalytic subunit beta isoform [K04348; EC 3.1.3.16]
  TRADD (123233277): tumor necrosis factor receptor type 1-associated DEATH domain protein [K03171]
  PPP3R1 (123233359): calcineurin subunit B type 1 [K06268]
  IKBKB (123233417): inhibitor of nuclear factor kappa-B kinase subunit beta [K07209; EC 2.7.11.10]
  123233503: ras-related protein Rap-1b-like [K07836]
  CACNA1B (123233593): LOW QUALITY PROTEIN: voltage-dependent N-type calcium channel subunit alpha-1B [K04849]
  FLT4 (123233760): vascular endothelial growth factor receptor 3 [K05097; EC 2.7.10.1]
  FGF18 (123233788): fibroblast growth factor 18 [K04358]
  MAP2K3 (123233796): dual specificity mitogen-activated protein kinase kinase 3 [K04432; EC 2.7.12.2]
  PDGFRB (123233823): platelet-derived growth factor receptor beta [K05089; EC 2.7.10.1]
  CSF1R (123233824): macrophage colony-stimulating factor 1 receptor [K05090; EC 2.7.10.1]
  SOS2 (123233974): son of sevenless homolog 2 [K03099]
  GNA12 (123233988): guanine nucleotide-binding protein subunit alpha-12 isoform X1 [K04346]
  MAP3K9 (123234003): mitogen-activated protein kinase kinase kinase 9 [K04417; EC 2.7.11.25]
  PLA2G4D (123234074): cytosolic phospholipase A2 delta [K16342; EC 3.1.1.4]
  PLA2G4E (123234075): cytosolic phospholipase A2 epsilon [K16342; EC 3.1.1.4]
  PDGFA (123234190): platelet-derived growth factor subunit A isoform X1 [K04359]
  RASGRF1 (123234220): ras-specific guanine nucleotide-releasing factor 1 [K04349]
  DUSP5 (123234255): dual specificity protein phosphatase 5 [K04459; EC 3.1.3.16, 3.1.3.48]
  FGFR2 (123234272): fibroblast growth factor receptor 2 [K05093; EC 2.7.10.1]
  RAC1 (123234292): ras-related C3 botulinum toxin substrate 1 isoform X1 [K04392]
  RET (123234327): LOW QUALITY PROTEIN: proto-oncogene tyrosine-protein kinase receptor Ret [K05126; EC 2.7.10.1]
  CDC25B (123234491): M-phase inducer phosphatase 2 [K05866; EC 3.1.3.48]
  IL1B (123234542): interleukin-1 beta [K04519]
  TEK (123234658): angiopoietin-1 receptor [K05121; EC 2.7.10.1]
  DUSP2 (123234807): dual specificity protein phosphatase 2 [K04459; EC 3.1.3.16, 3.1.3.48]
  FGF17 (123234833): fibroblast growth factor 17 isoform X1 [K04358]
  123234910: ras-related protein Rap-1b-like isoform X1 [K07836]
  MAPK7 (123235108): mitogen-activated protein kinase 7 [K04464; EC 2.7.11.24]
  FGFR4 (123235492): fibroblast growth factor receptor 4 [K05095; EC 2.7.10.1]
  FGF1 (123235626): fibroblast growth factor 1 isoform X1 [K18496]
  PGF (123235857): placenta growth factor [K16859]
  TGFB3 (123235863): transforming growth factor beta-3 proprotein [K13377]
  EFNA5 (123236227): ephrin-A5 [K05462]
  FGF8 (123236241): fibroblast growth factor 8 isoform X1 [K04358]
  NFKB2 (123236247): nuclear factor NF-kappa-B p100 subunit [K04469]
  IL1A (123236271): interleukin-1 alpha [K04383]
  CHUK (123236476): inhibitor of nuclear factor kappa-B kinase subunit alpha [K04467; EC 2.7.11.10]
  MEF2C (123236477): myocyte-specific enhancer factor 2C isoform X1 [K04454]
  RASA1 (123236490): ras GTPase-activating protein 1 isoform X1 [K04352]
  RASGRF2 (123236535): ras-specific guanine nucleotide-releasing factor 2 isoform X1 [K12326]
  NFATC3 (123236785): nuclear factor of activated T-cells, cytoplasmic 3 isoform X1 [K17333]
  SOS1 (123236829): son of sevenless homolog 1 isoform X1 [K03099]
  MAP4K3 (123236830): mitogen-activated protein kinase kinase kinase kinase 3 isoform X1 [K04406; EC 2.7.11.1]
  PPM1B (123236837): protein phosphatase 1B isoform X1 [K04461; EC 3.1.3.16]
  PPP3CC (123236954): serine/threonine-protein phosphatase 2B catalytic subunit gamma isoform [K04348; EC 3.1.3.16]
  FGFR1 (123236988): fibroblast growth factor receptor 1 isoform X1 [K04362; EC 2.7.10.1]
  ANGPT2 (123237008): angiopoietin-2 isoform X1 [K05466]
  RASGRP3 (123237050): ras guanyl-releasing protein 3 isoform X1 [K12362]
  STK4 (123237114): serine/threonine-protein kinase 4 [K04411]
  TRAF2 (123237194): TNF receptor-associated factor 2 isoform X1 [K03173; EC 2.3.2.27]
  ANGPT4 (123237389): angiopoietin-4 [K05467]
  MAPK9 (123237465): mitogen-activated protein kinase 9 isoform X1 [K04440; EC 2.7.11.24]
  DUSP1 (123237492): dual specificity protein phosphatase 1 [K21278; EC 3.1.3.16, 3.1.3.48]
  CD14 (123237555): monocyte differentiation antigen CD14 [K04391]
  AKT1 (123237620): RAC-alpha serine/threonine-protein kinase [K04456; EC 2.7.11.1]
  MAX (123237731): protein max isoform X1 [K04453]
  PPM1A (123237759): protein phosphatase 1A isoform X1 [K04457; EC 3.1.3.16]
  FOS (123237804): proto-oncogene c-Fos [K04379]
  RPS6KA5 (123237846): ribosomal protein S6 kinase alpha-5 isoform X1 [K04445; EC 2.7.11.1]
  RASGRP1 (123237919): RAS guanyl-releasing protein 1 [K04350]
  FGF7 (123237952): fibroblast growth factor 7 [K04358]
  MAP2K5 (123238034): dual specificity mitogen-activated protein kinase kinase 5 isoform X1 [K04463; EC 2.7.12.2]
  MAP2K1 (123238040): dual specificity mitogen-activated protein kinase kinase 1 [K04368; EC 2.7.12.2]
  IGF1R (123238083): insulin-like growth factor 1 receptor [K05087; EC 2.7.10.1]
  MAPK8 (123238271): mitogen-activated protein kinase 8 [K04440; EC 2.7.11.24]
  123238976: cell division control protein 42 homolog [K04393]
  RAF1 (123239466): RAF proto-oncogene serine/threonine-protein kinase isoform X1 [K04366; EC 2.7.11.1]
  NFATC1 (123239917): nuclear factor of activated T-cells, cytoplasmic 1 [K04446]
  CDC42 (123240362): cell division control protein 42 homolog isoform X1 [K04393]
  MAP3K6 (123240391): mitogen-activated protein kinase kinase kinase 6 [K04425; EC 2.7.11.25]
  123240510: beta-arrestin [K04439]
  PAK1 (123240520): serine/threonine-protein kinase PAK 1 isoform X1 [K04409; EC 2.7.11.1]
  FGF9 (123240604): fibroblast growth factor 9 [K04358]
  123240716: cytosolic phospholipase A2 gamma-like [K16342; EC 3.1.1.4]
  MAP3K10 (123240884): mitogen-activated protein kinase kinase kinase 10 [K04418; EC 2.7.11.25]
  STK3 (123240899): serine/threonine-protein kinase 3 [K04412]
  EPHA2 (123240981): ephrin type-A receptor 2 [K05103; EC 2.7.10.1]
  PDGFD (123241052): platelet-derived growth factor D isoform X1 [K05450]
  FLT1 (123241274): vascular endothelial growth factor receptor 1 [K05096; EC 2.7.10.1]
  FLT3 (123241275): receptor-type tyrosine-protein kinase FLT3 [K05092; EC 2.7.10.1]
  123241296: cell division control protein 42 homolog [K04393]
  MRAS (123241522): ras-related protein M-Ras [K07831]
  MYC (123241543): myc proto-oncogene protein [K04377]
  IL1R1 (123241763): interleukin-1 receptor type 1 [K04386]
  IL1RAP (123242010): interleukin 1 receptor accessory protein [K04723]
  HSPA8 (123242128): heat shock cognate 71 kDa protein [K03283]
  ATF2 (123242200): cyclic AMP-dependent transcription factor ATF-2 [K04450]
  MAP3K20 (123242206): mitogen-activated protein kinase kinase kinase 20 isoform X1 [K04424; EC 2.7.11.25]
  CACNB4 (123242259): voltage-dependent L-type calcium channel subunit beta-4 isoform X1 [K04865]
  MAP3K2 (123242307): mitogen-activated protein kinase kinase kinase 2 [K04420; EC 2.7.11.25]
  PAK2 (123242334): serine/threonine-protein kinase PAK 2 [K04410; EC 2.7.11.1]
  RPS6KA3 (123242409): ribosomal protein S6 kinase alpha-3 [K04373; EC 2.7.11.1]
  VEGFD (123242540): vascular endothelial growth factor D [K05449]
  MAP4K4 (123242586): mitogen-activated protein kinase kinase kinase kinase 4 isoform X1 [K04407; EC 2.7.11.1]
  ERBB4 (123242724): receptor tyrosine-protein kinase erbB-4 [K05085; EC 2.7.10.1]
  RASA2 (123242771): ras GTPase-activating protein 2 isoform X1 [K08053]
  MECOM (123242827): histone-lysine N-methyltransferase MECOM [K04462; EC 2.1.1.367]
  FLT3LG (123242892): fms-related tyrosine kinase 3 ligand [K05454]
  123242898: cytosolic phospholipase A2 gamma-like [K16342; EC 3.1.1.4]
  CACNG6 (123242932): voltage-dependent calcium channel gamma-6 subunit isoform X1 [K04871]
  RELB (123242957): transcription factor RelB isoform X1 [K09253]
  AKT2 (123242998): RAC-beta serine/threonine-protein kinase isoform X1 [K04456; EC 2.7.11.1]
  RASGRP4 (123243002): RAS guanyl-releasing protein 4 isoform X1 [K12363]
  MAP4K1 (123243003): mitogen-activated protein kinase kinase kinase kinase 1 [K04408; EC 2.7.11.1]
  MAP2K2 (123243007): dual specificity mitogen-activated protein kinase kinase 2 [K04369; EC 2.7.12.2]
  NTF4 (123243043): neurotrophin-4 [K12457]
  STMN1 (123243164): stathmin [K04381]
  RPS6KA1 (123243176): ribosomal protein S6 kinase alpha-1 isoform X1 [K04373; EC 2.7.11.1]
  TAB2 (123243627): TGF-beta-activated kinase 1 and MAP3K7-binding protein 2 [K04404]
  MAP3K14 (123243674): mitogen-activated protein kinase kinase kinase 14 [K04466; EC 2.7.11.25]
  MAP3K4 (123243748): mitogen-activated protein kinase kinase kinase 4 [K04428; EC 2.7.11.25]
  RPS6KA2 (123243789): ribosomal protein S6 kinase alpha-2 isoform X1 [K04373; EC 2.7.11.1]
  DUSP10 (123243817): dual specificity protein phosphatase 10 [K20216; EC 3.1.3.16, 3.1.3.48]
  MAPK13 (123243860): mitogen-activated protein kinase 13 [K04441; EC 2.7.11.24]
  MKNK2 (123243914): MAP kinase-interacting serine/threonine-protein kinase 2 isoform X1 [K04372; EC 2.7.11.1]
  RAP1A (123244057): ras-related protein Rap-1A isoform X1 [K04353]
  NF1 (123244367): neurofibromin [K08052]
  NLK (123244374): serine/threonine-protein kinase NLK [K04468; EC 2.7.11.24]
  TAOK1 (123244406): serine/threonine-protein kinase TAO1 isoform X1 [K04429; EC 2.7.11.1]
  TP53 (123244534): cellular tumor antigen p53 [K04451]
  ARRB2 (123244611): beta-arrestin-2 isoform X1 [K04439]
  ELK4 (123244845): ETS domain-containing protein Elk-4 [K04376]
  EFNA1 (123244853): ephrin-A1 [K05462]
  MAP3K3 (123244863): mitogen-activated protein kinase kinase kinase 3 [K04421; EC 2.7.11.25]
  PLA2G4A (123244960): cytosolic phospholipase A2 [K16342; EC 3.1.1.4]
  TNF (123245100): tumor necrosis factor [K03156]
  123245130: heat shock 70 kDa protein 1-like [K03283]
  123245132: heat shock 70 kDa protein 1 [K03283]
  123245170: ephrin-A1-like [K05462]
  CACNG1 (123245201): voltage-dependent calcium channel gamma-1 subunit [K04866]
  ARTN (123245203): artemin [K25415]
  CACNA1G (123245233): voltage-dependent T-type calcium channel subunit alpha-1G isoform X1 [K04854]
  PTPN7 (123245315): tyrosine-protein phosphatase non-receptor type 7 isoform X1 [K18019; EC 3.1.3.48]
  PRKCA (123245333): protein kinase C alpha type isoform X1 [K02677; EC 2.7.11.13]
  NGFR (123245383): tumor necrosis factor receptor superfamily member 16 [K02583]
  MAPK14 (123245414): mitogen-activated protein kinase 14 isoform X1 [K04441; EC 2.7.11.24]
  GRB2 (123245523): growth factor receptor-bound protein 2 [K04364]
  ERBB2 (123245551): receptor tyrosine-protein kinase erbB-2 isoform X1 [K05083; EC 2.7.10.1]
  CACNA1S (123245622): voltage-dependent L-type calcium channel subunit alpha-1S [K04857]
  MAPK1 (123245714): mitogen-activated protein kinase 1 isoform X1 [K04371; EC 2.7.11.24]
  FASLG (123245896): LOW QUALITY PROTEIN: tumor necrosis factor ligand superfamily member 6 [K04389]
  NTRK1 (123246086): high affinity nerve growth factor receptor [K03176; EC 2.7.10.1]
  MAP2K6 (123246222): dual specificity mitogen-activated protein kinase kinase 6 [K04433; EC 2.7.12.2]
  CACNG4 (123246229): voltage-dependent calcium channel gamma-4 subunit [K04869]
  SRF (123246422): serum response factor [K04378]
  VEGFA (123246427): vascular endothelial growth factor A [K05448]
  CACNA1D (123246606): voltage-dependent L-type calcium channel subunit alpha-1D [K04851]
  CACNA2D3 (123246617): voltage-dependent calcium channel subunit alpha-2/delta-3 [K04860]
  CSF1 (123246710): macrophage colony-stimulating factor 1 [K05453]
  CRK (123246812): adapter molecule crk [K04438]
  MAP3K13 (123246862): mitogen-activated protein kinase kinase kinase 13 [K04422; EC 2.7.11.25]
  NRAS (123247194): GTPase NRas [K07828]
  NGF (123247200): beta-nerve growth factor [K02582]
  MKNK1 (123247336): MAP kinase-interacting serine/threonine-protein kinase 1 isoform X1 [K04372; EC 2.7.11.1]
  CACNB1 (123247361): voltage-dependent L-type calcium channel subunit beta-1 isoform X1 [K04862]
  CACNA1E (123247379): voltage-dependent R-type calcium channel subunit alpha-1E isoform X1 [K04852]
  AKT3 (123247425): RAC-gamma serine/threonine-protein kinase [K04456; EC 2.7.11.1]
  MAPKAPK2 (123247441): MAP kinase-activated protein kinase 2 isoform X1 [K04443; EC 2.7.11.1]
  EGFR (123247456): epidermal growth factor receptor [K04361; EC 2.7.10.1]
  HSPB1 (123247525): heat shock protein beta-1 [K04455]
  MAP3K7 (123247552): mitogen-activated protein kinase kinase kinase 7 isoform X1 [K04427; EC 2.7.11.25]
  RAC3 (123247605): ras-related C3 botulinum toxin substrate 3 isoform X1 [K07861]
  PRKACB (123247653): cAMP-dependent protein kinase catalytic subunit beta isoform X1 [K04345; EC 2.7.11.11]
  JUN (123247656): transcription factor AP-1 isoform X1 [K04448]
  MAP2K4 (123247702): dual specificity mitogen-activated protein kinase kinase 4 isoform X1 [K04430; EC 2.7.12.2]
  123247783: ephrin-A3 isoform X1 [K05462]
  TGFB2 (123247856): transforming growth factor beta-2 proprotein [K13376]
  MAPT (123247918): microtubule-associated protein tau isoform X1 [K04380]
  DUSP3 (123247944): dual specificity protein phosphatase 3 [K17614; EC 3.1.3.16, 3.1.3.48]
  MAP3K5 (123247967): mitogen-activated protein kinase kinase kinase 5 [K04426; EC 2.7.11.25]
  MAP3K21 (123248033): mitogen-activated protein kinase kinase kinase 21 [K17534; EC 2.7.11.25]
  DUSP6 (123248457): dual specificity protein phosphatase 6 isoform X1 [K21946; EC 3.1.3.16, 3.1.3.48]
  RAP1B (123248572): ras-related protein Rap-1b [K07836]
  CACNA2D4 (123248588): voltage-dependent calcium channel subunit alpha-2/delta-4 [K04861]
  MAPK11 (123248655): mitogen-activated protein kinase 11 isoform X1 [K04441; EC 2.7.11.24]
  IRAK4 (123248659): interleukin-1 receptor-associated kinase 4 [K04733; EC 2.7.11.1]
  KRAS (123248684): GTPase KRas isoform X1 [K07827]
  CACNA1H (123248756): voltage-dependent T-type calcium channel subunit alpha-1H [K04855]
  123248853: LOW QUALITY PROTEIN: heat shock cognate 71 kDa protein-like [K03283]
  MAP3K8 (123249099): mitogen-activated protein kinase kinase kinase 8 [K04415; EC 2.7.11.25]
  123249295: cell division control protein 42 homolog [K04393]
  CACNB2 (123249370): voltage-dependent L-type calcium channel subunit beta-2 isoform X1 [K04863]
  BRAF (123249501): serine/threonine-protein kinase B-raf isoform X1 [K04365; EC 2.7.11.1]
  MAP3K12 (123249530): mitogen-activated protein kinase kinase kinase 12 isoform X1 [K04423; EC 2.7.11.25]
  TAB1 (123249564): TGF-beta-activated kinase 1 and MAP3K7-binding protein 1 isoform X1 [K04403]
  DUSP16 (123249677): dual specificity protein phosphatase 16 [K04459; EC 3.1.3.16, 3.1.3.48]
  FGF6 (123249682): fibroblast growth factor 6 [K04358]
  TGFBR2 (123249688): TGF-beta receptor type-2 [K04388; EC 2.7.11.30]
  HGF (123249991): hepatocyte growth factor [K05460]
  CACNA2D1 (123249992): voltage-dependent calcium channel subunit alpha-2/delta-1 [K04858]
  FGF23 (123250048): fibroblast growth factor 23 [K22428]
  CACNA1C (123250056): voltage-dependent L-type calcium channel subunit alpha-1C [K04850]
  CACNA1I (123250074): voltage-dependent T-type calcium channel subunit alpha-1I [K04856]
  PDGFB (123250075): platelet-derived growth factor subunit B [K17386]
  RAC2 (123250082): ras-related C3 botulinum toxin substrate 2 [K07860]
  CACNG2 (123250088): voltage-dependent calcium channel gamma-2 subunit [K04867]
  KITLG (123250135): kit ligand [K05461]
  MAPK8IP2 (123250283): C-Jun-amino-terminal kinase-interacting protein 2 [K04435]
  MET (123250354): hepatocyte growth factor receptor [K05099; EC 2.7.10.1]
  123250360: LOW QUALITY PROTEIN: receptor tyrosine-protein kinase erbB-3-like [K05084; EC 2.7.10.1]
  CACNB3 (123250387): voltage-dependent L-type calcium channel subunit beta-3 isoform X1 [K04864]
  IGF1 (123250427): insulin-like growth factor I isoform X1 [K05459]
  TNFRSF1A (123250637): tumor necrosis factor receptor superfamily member 1A [K03158]
  NR4A1 (123250666): nuclear receptor subfamily 4 group A member 1 [K04465]
  MAPK12 (123250672): mitogen-activated protein kinase 12 isoform X1 [K04441; EC 2.7.11.24]
  PTPRR (123250679): receptor-type tyrosine-protein phosphatase R [K04458; EC 3.1.3.48]
  DDIT3 (123250717): DNA damage-inducible transcript 3 protein [K04452]
  NTF3 (123250743): LOW QUALITY PROTEIN: neurotrophin-3 [K04356]
  ATF4 (123250763): cyclic AMP-dependent transcription factor ATF-4 [K04374]
  PTPN5 (123250911): tyrosine-protein phosphatase non-receptor type 5 [K18018; EC 3.1.3.48]
  FGF3 (123250969): fibroblast growth factor 3 [K04358]
  AREG (123251051): amphiregulin [K09782]
  GADD45G (123251065): growth arrest and DNA damage-inducible protein GADD45 gamma [K04402]
  FGF19 (123251095): fibroblast growth factor 19 [K22603]
  MAPK10 (123251179): mitogen-activated protein kinase 10 isoform X1 [K04440; EC 2.7.11.24]
  RELA (123251290): transcription factor p65 isoform X1 [K04735]
  TRAF6 (123251329): TNF receptor-associated factor 6 [K03175; EC 2.3.2.27]
  LAMTOR3 (123251330): ragulator complex protein LAMTOR3 [K04370]
  FGF2 (123251436): LOW QUALITY PROTEIN: fibroblast growth factor 2 [K18497]
  VEGFC (123251466): vascular endothelial growth factor C [K05449]
  MAP3K11 (123251483): mitogen-activated protein kinase kinase kinase 11 [K04419; EC 2.7.11.25]
  CASP3 (123251682): caspase-3 [K02187; EC 3.4.22.56]
  MAP3K1 (123251773): mitogen-activated protein kinase kinase kinase 1 [K04416; EC 2.7.11.25]
  DUSP4 (123251809): dual specificity protein phosphatase 4 [K04459; EC 3.1.3.16, 3.1.3.48]
  123251828: GTPase KRas [K07827]
  123251883: caspase-3-like [K02187; EC 3.4.22.56]
  BDNF (123251915): LOW QUALITY PROTEIN: brain-derived neurotrophic factor [K04355]
  FGF5 (123251933): fibroblast growth factor 5 [K04358]
  FGF20 (123252000): fibroblast growth factor 20 [K04358]
  123252074: caspase-3-like [K02187; EC 3.4.22.56]
  RAPGEF2 (123252097): rap guanine nucleotide exchange factor 2 isoform X1 [K08018]
  RPS6KA4 (123252144): ribosomal protein S6 kinase alpha-4 isoform X1 [K16510; EC 2.7.11.1]
  PPP3CA (123252235): serine/threonine-protein phosphatase 2B catalytic subunit alpha isoform [K04348; EC 3.1.3.16]
  NFKB1 (123252239): nuclear factor NF-kappa-B p105 subunit [K02580]
  KIT (123252398): mast/stem cell growth factor receptor Kit [K05091; EC 2.7.10.1]
  PDGFRA (123252399): platelet-derived growth factor receptor alpha [K04363; EC 2.7.10.1]
  FGFR3 (123252878): fibroblast growth factor receptor 3 [K05094; EC 2.7.10.1]
  RRAS2 (123252907): ras-related protein R-Ras2 [K07830]
  KDR (123252924): vascular endothelial growth factor receptor 2 [K05098; EC 2.7.10.1]
  PDGFC (123252942): platelet-derived growth factor C [K05450]
  EREG (123253043): proepiregulin [K09784]
  RASGRP2 (123253095): RAS guanyl-releasing protein 2 [K12361]
  EGF (123253141): pro-epidermal growth factor isoform X1 [K04357]
  123253463: mitogen-activated protein kinase kinase kinase kinase 4 [K04407; EC 2.7.11.1]
  RPS6KA6 (123253550): ribosomal protein S6 kinase alpha-6 [K04373; EC 2.7.11.1]
  123253573: filamin-A [K04437]
  ARAF (123253593): serine/threonine-protein kinase A-Raf isoform X1 [K08845; EC 2.7.11.1]
  FGF16 (123253639): fibroblast growth factor 16 [K04358]
  DUSP9 (123253763): dual specificity protein phosphatase 9 [K18498; EC 3.1.3.16, 3.1.3.48]
  123253770: vascular endothelial growth factor receptor kdr-like [K05096; EC 2.7.10.1]
  IKBKG (123253779): NF-kappa-B essential modulator [K07210]
  IRAK1 (123253855): interleukin-1 receptor-associated kinase 1 [K04730; EC 2.7.11.1]
  123254019: cAMP-dependent protein kinase catalytic subunit alpha [K04345; EC 2.7.11.11]
  ELK1 (123254042): ETS domain-containing protein Elk-1 isoform X1 [K04375]
  123254147: myeloid differentiation primary response protein MyD88 [K04729]
  123254168: protein kinase C gamma type-like [K19663; EC 2.7.11.13]
  RRAS (123254538): ras-related protein R-Ras isoform X1 [K07829]
  123254560: transcription factor jun-D [K04449]
  GNG12 (123254868): guanine nucleotide-binding protein G(I)/G(S)/G(O) subunit gamma-12 [K04347]
  123254950: ephrin-A2-like [K05462]
  123255090: fibroblast growth factor 4-like [K04358]
  123255143: protein kinase C gamma type-like [K19663; EC 2.7.11.13]
  ANGPT1 (123255219): angiopoietin-1 [K05465]
  CACNG7 (123255353): voltage-dependent calcium channel gamma-7 subunit [K04872]
  123255401: receptor tyrosine-protein kinase erbB-3-like [K05084; EC 2.7.10.1]
  123255551: caspase-3-like [K02187; EC 3.4.22.56]
  MAPK8IP1 (123255585): C-Jun-amino-terminal kinase-interacting protein 1 [K04434]
  VEGFB (123255628): vascular endothelial growth factor B [K16858]
  GADD45A (123255768): growth arrest and DNA damage-inducible protein GADD45 alpha isoform X1 [K04402]
  123255917: serine/threonine-protein phosphatase 5 [K04460; EC 3.1.3.16]
  DUSP8 (123255977): dual specificity protein phosphatase 8 [K04459; EC 3.1.3.16, 3.1.3.48]
  DAXX (123256016): death domain-associated protein 6 [K02308]
  TGFB1 (123256028): transforming growth factor beta-1 proprotein [K13375]
  FGF21 (123256030): fibroblast growth factor 21 isoform X1 [K22429]
  INS (123256044): insulin [K04526]
  CACNG8 (123256054): voltage-dependent calcium channel gamma-8 subunit [K04873]
  123256386: heat shock 70 kDa protein 6-like [K03283]
  CACNA1A (123256466): voltage-dependent P/Q-type calcium channel subunit alpha-1A [K04344]
  PSPN (123256602): persephin [K25416]
  NRTN (123256657): neurturin [K25414]
  INSR (123256825): insulin receptor [K04527; EC 2.7.10.1]
  MAPKAPK5 (123256866): MAP kinase-activated protein kinase 5 [K04442; EC 2.7.11.1]
  TAOK3 (123256894): serine/threonine-protein kinase TAO3 [K04429; EC 2.7.11.1]

Compounds on the reference map, across all species:
Calcium cation; Diacylglycerol; Lipopolysaccharide; 3',5'-Cyclic AMP; D-myo-Inositol 1,4,5-trisphosphate

Diseases:
  Short-rib thoracic dysplasia (H02157)

Related pathways:
  Phosphatidylinositol signaling system; Cell cycle; p53 signaling pathway; Apoptosis; Wnt signaling pathway; TNF signaling pathway
